# Coenzyme metabolism > lipoic acid biosynthesis

Organism: Acer truncatum
Source: MapMan bin assignment (PLAZA 5.0)

Coenzyme metabolism > lipoic acid biosynthesis > lipoate synthase (2):
Atru.BG.28.p, Atru.chr6.3044

Coenzyme metabolism > lipoic acid biosynthesis > lipoyltransferase (2):
- Atru.chr13.576
- Atru.chr3.2466

Identifier: 7.15
Parent bin: Coenzyme metabolism
Child terms with annotated genes: Coenzyme metabolism > lipoic acid biosynthesis > lipoate synthase (2); Coenzyme metabolism > lipoic acid biosynthesis > lipoyltransferase (2)
